A KEGG organism pathway
Organism: Lactobacillus helsingborgensis (Prokaryotes > Bacteria > Bacilli > Lactobacillus)
Derived from the reference map by orthology, which does not show that the pathway is active here.

## Genes
- mutS (DLD54_06170): DNA mismatch repair protein MutS [K03555]
- DLD54_02180: endonuclease MutS2 [K07456]
- mutL (DLD54_06165): DNA mismatch repair endonuclease MutL [K03572]
- DLD54_01225: ATP-dependent DNA helicase [K03657; EC 5.6.2.4]
- pcrA (DLD54_02640): DNA helicase PcrA [K03657; EC 5.6.2.4]
- DLD54_05455: exodeoxyribonuclease VII large subunit [K03601; EC 3.1.11.6]
- DLD54_05450: exodeoxyribonuclease VII small subunit [K03602; EC 3.1.11.6]
- recJ (DLD54_05040): single-stranded-DNA-specific exonuclease RecJ [K07462; EC 3.1.-.-]
- DLD54_00040: single-stranded DNA-binding protein [K03111]
- DLD54_04175: DNA polymerase III subunit alpha [K02337; EC 2.7.7.7]
- polC (DLD54_05120): PolC-type DNA polymerase III [K03763; EC 2.7.7.7]
- DLD54_00010: DNA polymerase III subunit beta [K02338; EC 2.7.7.7]
- DLD54_06325: DNA polymerase III subunit gamma/tau [K02343; EC 2.7.7.7]
- holA (DLD54_04085): DNA polymerase III subunit delta [K02340; EC 2.7.7.7]
- DLD54_06295: DNA polymerase III subunit delta [K02341; EC 2.7.7.7]
- DLD54_01745: DNA polymerase III subunit epsilon [K02342; EC 2.7.7.7]
- DLD54_03340: exonuclease [K02342; EC 2.7.7.7]
- DLD54_02645: DNA ligase (NAD(+)) LigA [K01972; EC 6.5.1.2]
- DLD54_02720: DNA adenine methylase [K06223; EC 2.1.1.72]

Name of this pathway: Mismatch repair - Lactobacillus helsingborgensis
KEGG pathway lhs03430
Class: Genetic Information Processing > Replication and repair
